Organism: Thelazia callipaeda. Proteins placed by automatic annotation (unreviewed entries).

Member: purine-nucleoside phosphorylase (EC 2.4.2.1). Genes: TCLT_LOCUS5995 (A0A0N5CZS1)
  inosine + phosphate = alpha-D-ribose 1-phosphate + hypoxanthine [RHEA:27646]
  guanosine + phosphate = alpha-D-ribose 1-phosphate + guanine [RHEA:13233]
  2'-deoxyinosine + phosphate = 2-deoxy-alpha-D-ribose 1-phosphate + hypoxanthine [RHEA:27750]
  2'-deoxyguanosine + phosphate = 2-deoxy-alpha-D-ribose 1-phosphate + guanine [RHEA:27738]

Pathway: purine nucleoside salvage (purine metabolism) in Thelazia callipaeda.
